Organism: Pedobacter kyungheensis. Proteins placed by automatic annotation (unreviewed entries).

Sub-pathway: heme O from protoheme
Step 1 of 1: heme o synthase (EC 2.5.1.141). Genes: ctaB (OC25_02905, A0A0C1G999)
  heme b + (2E,6E)-farnesyl diphosphate + H2O = Fe(II)-heme o + diphosphate [RHEA:28070]

Pathway: heme O biosynthesis (porphyrin-containing compound metabolism) in Pedobacter kyungheensis.
